phospholipases

Organism: Chlamydomonas reinhardtii
Source: ChlamyCyc 9.0 (computationally predicted pathway/genome database)

Reaction steps:
1. a phosphatidylcholine + H2O => phosphocholine + a 1,2-diacyl-sn-glycerol + H+ (EC 3.1.4.3; PHOSPHOLIPASE-C-RXN)
   no enzyme is linked to this step in the database
2. a phosphatidylcholine + H2O => a 2-acyl-sn-glycero-3-phosphocholine + a fatty acid + H+ (EC 3.1.1.32; PHOSPHOLIPASE-A1-RXN)
   enzyme: phospholipase A1, encoded by Cre09.g391986, Cre14.g611552, Cre01.g002400, Cre01.g005200, Cre12.g532200, Cre03.g194650, Cre10.g425100, Cre06.g275150, Cre06.g278263, Cre12.g489200; evidence: computational
3. a phosphatidylcholine + H2O => a 1-acyl-sn-glycero-3-phosphocholine + a fatty acid + H+ (EC 3.1.1.4; PHOSPHOLIPASE-A2-RXN)
   enzyme: phosphatidylcholine sn-2 acylhydrolase, encoded by Cre16.g685573, Cre12.g532200, Cre12.g534050, Cre02.g144004, Cre06.g278263, Cre12.g489200, Cre02.g095000, Cre12.g559555, Cre03.g194650, Cre03.g170600; evidence: computational
4. a phosphatidylcholine + H2O => a 1,2-diacyl-sn-glycerol 3-phosphate + choline + H+ (EC 3.1.4.4; PHOSCHOL-RXN)
   enzyme: phosphatidylcholine cholineesterase, encoded by Cre13.g591900, Cre05.g239850; evidence: computational
5. a 1-phosphatidyl-1D-myo-inositol 4,5-bisphosphate + H2O => a 1,2-diacyl-sn-glycerol + D-myo-inositol (1,4,5)-trisphosphate + H+ (EC 3.1.4.11; 3.1.4.11-RXN)
   enzyme: 1-phosphatidylinositol-4,5-bisphosphate phosphodiesterase, encoded by Cre06.g270200, Cre06.g266200; evidence: computational

Genes (20): Cre09.g391986, Cre14.g611552, Cre01.g002400, Cre01.g005200, Cre12.g532200, Cre03.g194650, Cre10.g425100, Cre06.g275150, Cre06.g278263, Cre12.g489200, Cre16.g685573, Cre12.g534050, Cre02.g144004, Cre02.g095000, Cre12.g559555, Cre03.g170600, Cre13.g591900, Cre05.g239850, Cre06.g270200, Cre06.g266200

Identifier: LIPASYN-PWY
Synonyms: phospholipase pathway
Pathway class: Fatty Acid and Lipid Degradation; Metabolic Clusters
Evidence: experimental
References: PMID 22737232, 21900174

Summary:
Phospholipases hydrolyze phospholipids, and are ubiquitous in all organisms. In plants, at least four types of phospholipases have been reported including phospholipase A1 (PLA1), phospholipase A2 (PLA2), phospholipase C (PLC), and phospholipase D (PLD). PLAs are directly implicated in the removal of unusual fatty acids from phospholipids for their integration into triacylglycerol. PLAs are also involved in plant signal transduction, such as responding to auxin stimulation of growth, pathogen and elicitor (reviewed in [PMID 15130548]). PLCs hydrolyze phosphotidylinositol 4,5-bisphosphate (PIP2) to inositol 1,4,5-triphosphate and diacylglycerol, and are thus important in secondary messenger pathways [PMID 11377433]. Broad physiological activities have been postulated for PLDs, including plant responses to abscisic acid, ethylene, wounding, pathogen elicitation, seed germination, water loss, and nodulation [PMID 11706190].

PLA1 and PLA2 specifically hydrolyze the sn-1 and sn-2 acyl ester bond of phospholipids, respectively. In addition to PLA, phospholipase B (PLB) sequentially removes both sn-1 and sn-2 acyl groups of phospholipids.
